Purine nucleoside salvage in Halalkalibacterium halodurans C-125

Class: Purine metabolism. Proteins placed by automatic annotation (unreviewed entries).

Member: purine-nucleoside phosphorylase (EC 2.4.2.1). Genes: BH1532 (Q9KCN7), BH1531 (Q9KCN8)
  a purine 2'-deoxy-D-ribonucleoside + phosphate = a purine nucleobase + 2-deoxy-alpha-D-ribose 1-phosphate [RHEA:36431]
